L-methionine biosynthesis via de novo pathway in Pseudomonas jilinensis

Class: Amino-acid biosynthesis. Proteins placed by automatic annotation (unreviewed entries).

Sub-pathway: L-homoserine from L-aspartate
Step 1 of 3: aspartate kinase (EC 2.7.2.4). Genes: C2846_05720 (A0A396RZA2)
  L-aspartate + ATP = 4-phospho-L-aspartate + ADP [RHEA:23776]
Step 2 of 3: aspartate-semialdehyde dehydrogenase (EC 1.2.1.11). Genes: asd (C2846_10310, A0A396RY05)
  L-aspartate 4-semialdehyde + phosphate + NADP(+) = 4-phospho-L-aspartate + NADPH + H(+) [RHEA:24284]
Step 3 of 3: homoserine dehydrogenase (EC 1.1.1.3). Genes: C2846_16655 (A0A396RTC3)
  L-homoserine + NAD(+) = L-aspartate 4-semialdehyde + NADH + H(+) [RHEA:15757]

Sub-pathway: O-succinyl-L-homoserine from L-homoserine
Step 1 of 1: homoserine O-succinyltransferase (EC 2.3.1.46). Genes: metXS (C2846_08990, A0A396RXB2)
  L-homoserine + succinyl-CoA = O-succinyl-L-homoserine + CoA [RHEA:22008]

Sub-pathway: L-homocysteine from O-succinyl-L-homoserine
Step 1 of 1. Genes: metZ (C2846_10250, A0A396SCB4)
  O-succinyl-L-homoserine + hydrogen sulfide = L-homocysteine + succinate [RHEA:27826]

Sub-pathway: L-methionine from L-homocysteine (MetE route)
Step 1 of 1: 5-methyltetrahydropteroyltriglutamate--homocysteine S-methyltransferase (EC 2.1.1.14). Genes: metE (C2846_08925, A0A396RX89)
  5-methyltetrahydropteroyltri-L-glutamate + L-homocysteine = tetrahydropteroyltri-L-glutamate + L-methionine [RHEA:21196]

Sub-pathway: L-methionine from L-homocysteine (MetH route)
Step 1 of 1: methionine synthase (EC 2.1.1.13). Genes: C2846_02665 (A0A396S1A7)
  (6S)-5-methyl-5,6,7,8-tetrahydrofolate + L-homocysteine = (6S)-5,6,7,8-tetrahydrofolate + L-methionine [RHEA:11172]
